One subsystem of EMBL GEMs Marinobacter adhaerens HP15, a genome-scale metabolic model of Marinobacter adhaerens HP15: 32 reactions and 35 genes.
The model file names no subsystems; reactions are grouped by the subsystem or pathway that their identifiers have in BiGG, VMH, KEGG or MetaCyc, so a group may be only a fragment of its pathway.

1. Arsenate reductase, EC 1.20.4.1
   Arsenate + 2 Reduced glutathione → Arsenite + Oxidized glutathione + H2O  (cytosol)
   Genes: arsC [WP_014576707_1]

2. Calcium / sodium antiporter (1:1)
   Calcium [cytosol] + Sodium [periplasm] ⇌ Sodium [cytosol] + Calcium [periplasm]
   Genes: WP_008171078.1 or KQ249_RS19195 [WP_041645581_1]

3. Chloride transport out via proton antiport (2:1) (periplasm)
   H+ [cytosol] + 2 Chloride [periplasm] → 2 Chloride [cytosol] + H+ [periplasm]
   Genes: KQ249_RS05820 [WP_014575938_1]

4. Cobalt (Co+2) transport out via proton antiport (periplasm)
   Co2+ [cytosol] + H+ [periplasm] → H+ [cytosol] + Co2+ [periplasm]
   Genes: KQ249_RS04915 [WP_004578690_1] or KQ249_RS04560 [WP_014575719_1] or KQ249_RS18910 [WP_041645560_1]

5. Cuprous Oxidase (Cu+1), EC 1.16.3
   4 Cu+ + 4 H+ + O2 → 4 Cu2+ + 2 H2O  (periplasm)
   Genes: KQ249_RS05000 [WP_014575803_1]

6. Copper transport in via permease (no H+)
   Cu2+ [periplasm] → Cu2+ [cytosol]

7. FMNH2-dependent monooxygenase, EC 1.14.14.5
   Reduced FMN + Isethionic acid + O2 → FMN + Glycolaldehyde + H+ + H2O + Sulfite  (cytosol)

8. FMNH2-dependent monooxygenase (methanesulfonate), EC 1.14.14.5
   Reduced FMN + Methanesulfonate + O2 → Formaldehyde + FMN + H+ + H2O + Sulfite  (cytosol)

9. Iron (II) transport via ABC system (periplasm)
   ATP [cytosol] + H2O [cytosol] + Fe2+ [periplasm] → ADP [cytosol] + Fe2+ [cytosol] + H+ [cytosol] + Phosphate [cytosol]
   Genes: hflX [WP_008170060_1] or KQ249_RS19755 [WP_014578361_1]

10. Fe-enterobactin transport via ABC system (periplasm), EC 3.6.3.34
   ATP [cytosol] + H2O [cytosol] + Fe-enterobactin [periplasm] → ADP [cytosol] + Fe-enterobactin [cytosol] + H+ [cytosol] + Phosphate [cytosol]

11. Fe-enterobactin reduction (Fe(III)-unloading)
   2 Fe-enterobactin + Reduced FMN → 2 Enterochelin + 2 Fe2+ + FMN + 2 H+  (cytosol)

12. Glycosyl transferase
   Enterochelin + UDPglucose → H+ + UDP + Enterobactin monoglycosylated  (cytosol)

13. Glycosyl transferase
   UDPglucose + Enterobactin monoglycosylated → H+ + UDP + Salmochelin-S4  (cytosol)

14. Ferroxidase, EC 1.16.3.1
   4 Fe2+ + 4 H+ + O2 → 4 Fe3+ + 2 H2O  (periplasm)
   Genes: KQ249_RS05000 [WP_014575803_1]

15. Iron (III) transport via ABC system (periplasm to cytoplasm), EC 3.6.3.30
   ATP [cytosol] + H2O [cytosol] + Fe3+ [periplasm] → ADP [cytosol] + Fe3+ [cytosol] + H+ [cytosol] + Phosphate [cytosol]
   Genes: WP_014578964.1 and KQ249_RS02500 [WP_014578965_1] and KQ249_RS02505 [WP_014578966_1]

16. Magnesium (Mg+2) ABC transporter (ubtake, periplasm), EC 3.6.3.2
   ATP [cytosol] + H2O [cytosol] + Magnesium [periplasm] → ADP [cytosol] + H+ [cytosol] + Magnesium [cytosol] + Phosphate [cytosol]
   Genes: mgtE [WP_014577744_1] or KQ249_RS18170 [WP_014578074_1] or KQ249_RS00170 [WP_014578548_1]

17. Manganese (Mn+2) transport out via proton antiport (periplasm)
   Mn2+ [cytosol] + H+ [periplasm] → H+ [cytosol] + Mn2+ [periplasm]
   Genes: KQ249_RS04915 [WP_004578690_1] or KQ249_RS04560 [WP_014575719_1] or KQ249_RS18910 [WP_041645560_1]

18. Molybdate transport via ABC system (periplasm), EC 3.6.3.29
   ATP [cytosol] + H2O [cytosol] + Molybdate [periplasm] → ADP [cytosol] + H+ [cytosol] + Molybdate [cytosol] + Phosphate [cytosol]
   Genes: (modB [WP_008173425_1] and modA [WP_014578499_1]) or (cysT [WP_008172088_1] and cysW [WP_014576775_1] and KQ249_RS10895 [WP_014576776_1]) or (modB [WP_008173425_1] and modC [WP_008173427_1] and modA [WP_014578499_1]) or (cysT [WP_008172088_1] and cysP [WP_014576774_1] and cysW [WP_014576775_1] and KQ249_RS10895 [WP_014576776_1])

19. Sodium proton antiporter (H:NA is 1.5) (periplasm)
   2 Sodium [cytosol] + 3 H+ [periplasm] → 3 H+ [cytosol] + 2 Sodium [periplasm]
   Genes: nhaB [WP_014578817_1]

20. Sodium transport out via proton antiport (cytoplasm to periplasm)
   Sodium [cytosol] + H+ [periplasm] → H+ [cytosol] + Sodium [periplasm]
   Genes: KQ249_RS05395 [WP_014575871_1] or KQ249_RS01135 [WP_014578718_1]

21. Nickle (Ni+2) transport out via proton antiport (periplasm)
   Nickel [cytosol] + H+ [periplasm] → H+ [cytosol] + Nickel [periplasm]
   Genes: KQ249_RS04915 [WP_004578690_1] or KQ249_RS04560 [WP_014575719_1] or KQ249_RS18910 [WP_041645560_1]

22. O2 transport via diffusion (periplasm)
   O2 [periplasm] ⇌ O2 [cytosol]
   Genes: none (spontaneous)

23. Salmochelin S4 transport secretion periplasm
   H+ [periplasm] + Salmochelin-S4 [periplasm] → H+ [cytosol] + Salmochelin-S4 [extracellular space]

24. Sulfate transport in via proton symport (periplasm to cytoplasm)
   H+ [periplasm] + Sulfate [periplasm] → H+ [cytosol] + Sulfate [cytosol]
   Genes: dauA [WP_041645661_1]

25. Sulfate transport via ABC system (periplasm), EC 3.6.3.25
   ATP [cytosol] + H2O [cytosol] + Sulfate [periplasm] → ADP [cytosol] + H+ [cytosol] + Phosphate [cytosol] + Sulfate [cytosol]
   Genes: (cysT [WP_008172088_1] and cysW [WP_014576775_1] and KQ249_RS10895 [WP_014576776_1]) or (modB [WP_008173425_1] and modC [WP_008173427_1] and modA [WP_014578499_1]) or (cysT [WP_008172088_1] and cysP [WP_014576774_1] and cysW [WP_014576775_1] and KQ249_RS10895 [WP_014576776_1])

26. Thiosulfate transport via ABC system (periplasm), EC 3.6.3.25
   ATP [cytosol] + H2O [cytosol] + Thiosulfate [periplasm] → ADP [cytosol] + H+ [cytosol] + Phosphate [cytosol] + Thiosulfate [cytosol]
   Genes: (cysT [WP_008172088_1] and cysW [WP_014576775_1] and KQ249_RS10895 [WP_014576776_1]) or (cysT [WP_008172088_1] and cysP [WP_014576774_1] and cysW [WP_014576775_1] and KQ249_RS10895 [WP_014576776_1])

27. Cadmium (Cd+2) transport out via proton antiport (periplasm)
   Cadmium [cytosol] + H+ [periplasm] → H+ [cytosol] + Cadmium [periplasm]
   Genes: KQ249_RS04915 [WP_004578690_1] or KQ249_RS04560 [WP_014575719_1] or KQ249_RS18910 [WP_041645560_1]

28. Cadmium (+2) transport in via permease (no H+)
   Cadmium [periplasm] → Cadmium [cytosol]

29. Potassium transport in via proton symport (periplasm)
   H+ [periplasm] + Potassium [periplasm] → H+ [cytosol] + Potassium [cytosol]
   Genes: WP_008176663.1 or (WP_008169713.1 and WP_008176663.1)

30. Potassium transport out via proton antiport (periplasm)
   Potassium [cytosol] + H+ [periplasm] → H+ [cytosol] + Potassium [periplasm]
   Genes: KQ249_RS12595 [WP_014577073_1] or KQ249_RS17855 [WP_014578017_1] or KQ249_RS20155 [WP_014578437_1] or KQ249_RS01135 [WP_014578718_1]

31. Zinc (Zn+2) transport out via proton antiport (periplasm)
   Zinc [cytosol] + H+ [periplasm] → H+ [cytosol] + Zinc [periplasm]
   Genes: KQ249_RS04915 [WP_004578690_1] or KQ249_RS04560 [WP_014575719_1] or KQ249_RS18910 [WP_041645560_1]

32. Zinc (Zn+2) transport via ABC system (periplasm), EC 3.6.3.5
   ATP [cytosol] + H2O [cytosol] + Zinc [periplasm] → ADP [cytosol] + H+ [cytosol] + Phosphate [cytosol] + Zinc [cytosol]
   Genes: znuB [WP_008172766_1] and KQ249_RS15335 [WP_014577558_1] and znuC [WP_014578679_1]

Subsystem: Inorganic Ion Transport and Metabolism